N-acetylmuramate degradation in Trabulsiella guamensis ATCC 49490

Class: Amino-sugar metabolism. Proteins placed by automatic annotation (unreviewed entries).

Member: N-acetylmuramic acid 6-phosphate etherase (EC 4.2.1.126). Genes: murQ (GTGU_03967, A0A084ZQV7)
  N-acetyl-D-muramate 6-phosphate + H2O = N-acetyl-D-glucosamine 6-phosphate + (R)-lactate [RHEA:26410]
